MapMan bin: Chromatin organisation > nucleosome remodeling > ISWI chromatin remodeling complexes > ISWI-CDM complex > component MSI3
Species: Solanum tuberosum
Database: MapMan bin assignment (PLAZA 5.0)
Identifier: 12.4.2.2.2
Parent bin: Chromatin organisation > nucleosome remodeling > ISWI chromatin remodeling complexes > ISWI-CDM complex

Genes assigned to this bin (1):
- LOC102599978 (WD-40 repeat-containing protein MSI2-like)
